# RNA degradation - Nitrosopumilus maritimus
KEGG pathway nmr03018
Organism: Nitrosopumilus maritimus (Prokaryotes > Archaea > Nitrososphaerota > Nitrosopumilus)
Genes are placed on KEGG's reference pathway by orthology. The organism may not use every step.
Class: Genetic Information Processing > Folding, sorting and degradation

The correct processing, quality control and turnover of cellular RNA molecules are critical to many aspects in the expression of genetic information. In eukaryotes, two major pathways of mRNA decay exist and both pathways are initiated by poly(A) shortening of the mRNA. In the 5' to 3' pathway, this is followed by decapping which then permits the 5' to 3' exonucleolytic degradation of transcripts. In the 3' to 5' pathway, the exosome, a large multisubunit complex, plays a key role. The exosome exists in archaeal cells, too. In bacteria, endoribonuclease E, a key enzyme involved in RNA decay and processing, organizes a protein complex called degradosome. RNase E or R interacts with the phosphate-dependent exoribonuclease polynucleotide phosphorylase, DEAD-box helicases, and additional factors in the RNA-degrading complex.

## Genes
- Nmar_1566: RNA-binding protein (consists of S1 domain and a Zn-ribbon domain)-like protein [K07573]
- Nmar_0431: KH type 1 domain protein [K03679]
- Nmar_0433: 3' exoribonuclease [K12589]
- Nmar_0432: exosome complex exonuclease 1 [K11600]
- Nmar_0317: Phosphopyruvate hydratase [K01689; EC 4.2.1.11]
- Nmar_1182: DEAD/DEAH box helicase domain protein [K05592; EC 5.6.2.7]
- Nmar_0096: chaperone protein DnaK [K04043]
- Nmar_1577: thermosome [K04077; EC 5.6.1.7]
- Nmar_1792: thermosome [K04077; EC 5.6.1.7]
